(R)-pantothenate biosynthesis in Aureococcus anophagefferens

Class: Cofactor biosynthesis. Proteins placed by automatic annotation (unreviewed entries).

Sub-pathway: (R)-pantoate from 3-methyl-2-oxobutanoate
Step 1 of 2: 3-methyl-2-oxobutanoate hydroxymethyltransferase (EC 2.1.2.11). Genes: AURANDRAFT_32151 (F0YJK5), AURANDRAFT_3892 (F0YK17)
  (6R)-5,10-methylene-5,6,7,8-tetrahydrofolate + 3-methyl-2-oxobutanoate + H2O = 2-dehydropantoate + (6S)-5,6,7,8-tetrahydrofolate [RHEA:11824]

Sub-pathway: (R)-pantothenate from (R)-pantoate and beta-alanine
Step 1 of 1: pantoate--beta-alanine ligase (AMP-forming) (EC 6.3.2.1). Genes: AURANDRAFT_59077 (F0YAU0)
  (R)-pantoate + beta-alanine + ATP = (R)-pantothenate + AMP + diphosphate + H(+) [RHEA:10912]
